One subsystem of EMBL GEMs Desulfosporosinus acididurans M1, a genome-scale metabolic model of Desulfosporosinus acididurans M1: 19 reactions and 25 genes.
The model file names no subsystems; reactions are grouped by the subsystem or pathway that their identifiers have in BiGG, VMH, KEGG or MetaCyc, so a group may be only a fragment of its pathway.

1. Enolase, EC 4.2.1.11
   D-Glycerate 2-phosphate ⇌ H2O + Phosphoenolpyruvate  (cytosol)
   Genes: WP_047808852.1

2. Pyruvate kinase, EC 2.7.1.40
   ADP + H+ + Phosphoenolpyruvate → ATP + Pyruvate  (cytosol)
   Genes: WP_047808103.1

3. Phosphoenolpyruvate synthase, EC 2.7.9.2
   ATP + H2O + Pyruvate → AMP + 2 H+ + Phosphoenolpyruvate + Phosphate  (cytosol)
   Genes: WP_047811286.1 or WP_047812114.1

4. Glycine-cleavage complex, EC 1.8.1.4
   NAD+ + Dihydrolipolprotein → H+ + NADH + Lipoylprotein  (cytosol)
   Genes: WP_047810791.1

5. Hexokinase (D-glucose:ATP), EC 2.7.1.2
   ATP + D-Glucose → ADP + D-Glucose 6-phosphate + H+  (cytosol)
   Genes: WP_053006428.1

6. Glucose-6-phosphate isomerase, EC 5.3.1.9
   D-Glucose 6-phosphate ⇌ D-Fructose 6-phosphate  (cytosol)
   Genes: WP_047808382.1

7. Phosphofructokinase, EC 2.7.1.11
   ATP + D-Fructose 6-phosphate → ADP + D-Fructose 1,6-bisphosphate + H+  (cytosol)
   Genes: WP_047808223.1 or WP_047810394.1

8. Fructose-bisphosphate aldolase, EC 4.1.2.13
   D-Fructose 1,6-bisphosphate ⇌ Dihydroxyacetone phosphate + Glyceraldehyde 3-phosphate  (cytosol)
   Genes: WP_047811607.1

9. Triose-phosphate isomerase, EC 5.3.1.1
   Dihydroxyacetone phosphate ⇌ Glyceraldehyde 3-phosphate  (cytosol)
   Genes: WP_047808854.1 or WP_047808855.1

10. Glyceraldehyde-3-phosphate dehydrogenase, EC 1.2.1.59
   Glyceraldehyde 3-phosphate + NAD+ + Phosphate ⇌ 3-Phospho-D-glyceroyl phosphate + H+ + NADH  (cytosol)
   Genes: WP_047808104.1 or WP_047811606.1

11. Glyceraldehyde-3-phosphate dehydrogenase (NAD(P)+) (phosphorylating), EC 1.2.1.59
   3-Phospho-D-glyceroyl phosphate + H+ + NADPH → Glyceraldehyde 3-phosphate + NADP+ + Phosphate  (cytosol)
   Genes: WP_047811606.1

12. Phosphoglycerate kinase, EC 2.7.2.3
   3-Phospho-D-glycerate + ATP ⇌ 3-Phospho-D-glyceroyl phosphate + ADP  (cytosol)
   Genes: WP_047808855.1

13. Fructose-bisphosphatase, EC 3.1.3.11
   D-Fructose 1,6-bisphosphate + H2O → D-Fructose 6-phosphate + Phosphate  (cytosol)
   Genes: WP_047808920.1

14. Phosphoglycerate mutase, EC 5.4.2.12
   D-Glycerate 2-phosphate ⇌ 3-Phospho-D-glycerate  (cytosol)
   Genes: WP_047808216.1 or WP_047808853.1 or WP_047810344.1

15. 1,4-alpha-glucan branching enzyme (glycogen -> bglycogen), EC 2.4.1.18
   Glycogen → Branching glycogen  (cytosol)
   Genes: WP_047810439.1

16. Glycogen debranching enzyme (bglycogen -> glycogen), EC 2.4.1.18
   Branching glycogen → Glycogen  (cytosol)

17. Glycogen phosphorylase
   Glycogen + Phosphate → D-Glucose 1-phosphate  (cytosol)
   Genes: WP_047810439.1 or WP_047810440.1

18. Glucose-1-phosphate adenylyltransferase, EC 2.7.7.27
   ATP + D-Glucose 1-phosphate + H+ → ADPglucose + Diphosphate  (cytosol)
   Genes: WP_047810441.1 or WP_047810442.1 or WP_083995893.1

19. Glycogen synthase (ADPGlc), EC 2.4.1.21
   ADPglucose → ADP + Glycogen + H+  (cytosol)
   Genes: WP_047810443.1 or WP_047810799.1

Genes: WP_047808852.1, WP_047811607.1, WP_047808920.1, WP_047808104.1, WP_047811606.1, WP_047810791.1, WP_047810439.1, WP_047810440.1, WP_047810443.1, WP_047810799.1, WP_047810441.1, WP_047810442.1, WP_083995893.1, WP_053006428.1, WP_047808223.1, WP_047810394.1, WP_047808382.1, WP_047808855.1, WP_047808216.1, WP_047808853.1, WP_047810344.1, WP_047811286.1, WP_047812114.1, WP_047808103.1, WP_047808854.1

Subsystem: Glycolysis / Gluconeogenesis